A KEGG organism pathway
Organism: Ruditapes philippinarum (Manila clam) (Eukaryotes > Animals > other Protostomes > Mollusks)
Derived from the reference map by orthology, which does not show that the pathway is active here.

## Interactions and regulation (reference wiring, genes placed by orthology)
- Key: -> activation, -| inhibition, => induced expression, =| repressed expression, --- binding, -+- dissociation, ..> indirect effect, -/- lost interaction, ... state change.
- 132749471 [VAMP4] -> 132714208 [STX1A] group (132714208 [STX1A], 132722915 [STX1A], 132728262 [STX1A], 132732753 [STX1A])
- 132749471 [VAMP4] -> the complex of 132735537 [STX16]/132736541 [STX16] + 132753694 [STX6] + 132745530 [VTI1]/132757437 [VTI1]
- 132735848 [YKT6] -> the complex of 132745530 [VTI1]/132757437 [VTI1] + 132721970 [STX8]/132741874 [STX8]
- 132733288 [BET1]/132739712 [BET1] -> the complex of 132755256 [SEC22] + 132733123 [GOSR2] + 132759706 [STX5]
- 132755256 [SEC22] -> the complex of 132721902 [SEC20] + 132746238 [USE1] + 132738428 [STX18]

## Genes
- 132714208: syntaxin-like [K04560]
- 132722915: syntaxin-1A homolog isoform X1 [K04560]
- 132728262: syntaxin-like [K04560]
- 132732753: syntaxin-like [K04560]
- 132735537: syntaxin-16-like [K08489]
- 132736541: syntaxin-16-like [K08489]
- 132759706: syntaxin-5-like [K08490]
- 132726958: syntaxin-17-like [K08491]
- 132757477: syntaxin-17-like [K08491]
- 132738428: syntaxin-18-like [K08492]
- 132745530: vesicle transport through interaction with t-SNAREs homolog 1B-like [K08493]
- 132757437: vesicle transport through interaction with t-SNAREs homolog 1A-like [K08493]
- 132742897: Golgi SNAP receptor complex member 1-like isoform X1 [K08495]
- 132733123: Golgi SNAP receptor complex member 2-like [K08496]
- 132721902: vesicle transport protein SEC20-like [K08497]
- 132753694: syntaxin-6-like [K08498]
- 132721970: syntaxin-8-like [K08501]
- 132741874: syntaxin-8-like [K08501]
- 132733288: BET1-like protein [K08504]
- 132739712: BET1 homolog isoform X1 [K08504]
- 132746238: vesicle transport protein USE1-like [K08507]
- 132734276: synaptosomal-associated protein 29-like [K08509]
- 132749471: vesicle-associated membrane protein 4-like [K08513]
- 132737175: vesicle-associated membrane protein 7-like [K08515]
- 132739611: vesicle-associated membrane protein 7-like [K08515]
- 132753427: uncharacterized protein LOC132753427 isoform X1 [K08515]
- 132735848: synaptobrevin homolog YKT6-like [K08516]
- 132755256: vesicle-trafficking protein SEC22b-like [K08517]

This pathway is SNARE interactions in vesicular transport - Ruditapes philippinarum (Manila clam).
KEGG pathway rphi04130
Class: Genetic Information Processing > Folding, sorting and degradation
